# RNA biosynthesis > RNA polymerase II-dependent transcription > transcription co-activation > MEDIATOR complex > middle module

Organism: Schrenkiella parvula
Source: MapMan bin assignment (PLAZA 5.0)

RNA biosynthesis > RNA polymerase II-dependent transcription > transcription co-activation > MEDIATOR complex > middle module > component MED4 (1):
- Sp6g39730

RNA biosynthesis > RNA polymerase II-dependent transcription > transcription co-activation > MEDIATOR complex > middle module > component MED7 (1):
- Sp6g39510

RNA biosynthesis > RNA polymerase II-dependent transcription > transcription co-activation > MEDIATOR complex > middle module > component MED9 (2):
Sp1g40740, Sp3g12060

RNA biosynthesis > RNA polymerase II-dependent transcription > transcription co-activation > MEDIATOR complex > middle module > component MED10 (2):
Sp1g22150 SpUn0008_0090

RNA biosynthesis > RNA polymerase II-dependent transcription > transcription co-activation > MEDIATOR complex > middle module > component MED21 (1):
Sp6g04160

RNA biosynthesis > RNA polymerase II-dependent transcription > transcription co-activation > MEDIATOR complex > middle module > component MED31 (1):
Sp6g24470

Identifier: 15.3.4.4.2
Parent bin: RNA biosynthesis > RNA polymerase II-dependent transcription > transcription co-activation > MEDIATOR complex
Child terms with annotated genes: RNA biosynthesis > RNA polymerase II-dependent transcription > transcription co-activation > MEDIATOR complex > middle module > component MED4 (1); RNA biosynthesis > RNA polymerase II-dependent transcription > transcription co-activation > MEDIATOR complex > middle module > component MED7 (1); RNA biosynthesis > RNA polymerase II-dependent transcription > transcription co-activation > MEDIATOR complex > middle module > component MED9 (2); RNA biosynthesis > RNA polymerase II-dependent transcription > transcription co-activation > MEDIATOR complex > middle module > component MED10 (2); RNA biosynthesis > RNA polymerase II-dependent transcription > transcription co-activation > MEDIATOR complex > middle module > component MED21 (1); RNA biosynthesis > RNA polymerase II-dependent transcription > transcription co-activation > MEDIATOR complex > middle module > component MED31 (1)
